Glycerophospholipid metabolism in Prevotella illustrans
Subsystem of 2800387.3 (emmamglass/ProbioticsAndWomensHealth), a genome-scale metabolic model of Prevotella illustrans. It holds 16 reactions and 16 genes.
The model file names no subsystems; reactions are grouped by the subsystem or pathway that their identifiers have in BiGG, VMH, KEGG or MetaCyc, so a group may be only a fragment of its pathway.
Identifiers like pru:PRU_0045 are KEGG genes, often of other species, which seem to stand in for this genome's matching genes.

reaction | equation | compartment | EC | gene rule | PMID
rxn06043_c: CTP:phosphatidate cytidyltransferase | CTP + 1,2-diacyl-sn-glycerol 3-phosphate <-> PPi + CDP-diacylglycerol | cytosol | 2.7.7.41 | pru:PRU_0045 | -
rxn02450_c: L-2-Lysophosphatidylethanolamine aldehydohydrolase | L-1-Lysophosphatidylethanolamine + H2O <-> Carboxylic acid + H+ + Glycerophosphoethanolamine | cytosol | 3.1.1.5 | aym:YM304_37040 or dal:Dalk_2094 | -
rxn06375_c: 1-Acyl-sn-glycero-3-phosphoethanolamine aldehydohydrolase | L-2-Lysophosphatidylethanolamine + H2O <-> Carboxylic acid + H+ + Glycerophosphoethanolamine | cytosol | 3.1.1.5 | aym:YM304_37040 or dal:Dalk_2094 | -
rxn15666_c: 2-Lysophosphatidylcholine Acylhydrolase | 2-Lysolecithin + H2O <-> Carboxylic acid + H+ + Glycerophosphocholine | cytosol | 3.1.1.5 | aym:YM304_37040 or dal:Dalk_2094 | -
rxn33398_c: Sn-Glycero-3-Phosphocholine Glycerophosphohydrolase | Glycerophosphocholine + H2O -> Choline + H+ + Glycerol-3-phosphate | cytosol | 3.1.4.2, 3.1.4.46 | bun:Bun01g_29240 or euz:DVS28_a5011 | -
rxn37873_c: 1.1.1.8-RXN | NAD + Glycerol-3-phosphate <-> NADH + H+ + Glycerone-phosphate | cytosol | 1.1.1.8, 1.1.1.94 | poc:NCTC13071_00338 | -
rxn31786_c: Glycerol-3-Phosphate Dehydrogenase (Nad(P)+)-(Nadp) | NADP + Glycerol-3-phosphate <-> NADPH + H+ + Glycerone-phosphate | cytosol | 1.1.1.94 | poc:NCTC13071_00338 | -
rxn28327_c: RXN-6841 | FAD + Glycerol-3-phosphate <-> Glycerone-phosphate + FADH2 | cytosol | 1.1.5.3, 1.1.99.5 | pdn:HMPREF9137_0395 or poc:NCTC13071_02540 or pdn:HMPREF9137_0394 | -
rxn15545_c: Sn-Glycerol-1-Phosphate:Nad 2-Oxidoreductase | DL-Glyceryl 1-phosphate + NAD <-> NADH + H+ + Glycerone-phosphate | cytosol | 1.1.1.261 | bcae:A4V03_00550 | -
rxn15546_c: Sn-Glycerol-1-Phosphate:Nadp 2-Oxidoreductase | NADP + DL-Glyceryl 1-phosphate <-> NADPH + H+ + Glycerone-phosphate | cytosol | 1.1.1.261 | bcae:A4V03_00550 | -
rxn15365_c: 2-Acyl-sn-glycero-3-phosphocholine acylhydrolase | 3-Lysolecithin + H2O <-> Fatty acid + H+ + Glycerophosphocholine | cytosol | 3.1.1.5 | aym:YM304_37040 or dal:Dalk_2094 | -
rxn29959_c: Glycerophosphodiester phosphodiesterase (Glycerophosphoethanolamine) | Glycerophosphoethanolamine + H2O -> Glycerol-3-phosphate + Aminoethanol + H+ | cytosol | 3.1.4.2, 3.1.4.46 | bun:Bun01g_29240 or euz:DVS28_a5011 | -
rxn06090_c: Phsophatidyl-L-serine carboxy-lyase | H+ + ps_BS <-> Phosphatidylethanolamine + CO2 | cytosol | 4.1.1.65 | poc:NCTC13071_02291 | -
rxn06080_c: Phosphatidylglycerophosphate phosphohydrolase | Phosphatidylglycerophosphate + H2O <-> Phosphate + Phosphatidylglycerol | cytosol | 3.1.3.27 | pit:PIN17_A0288 | -
rxn07267_c: cardiolipin synthase | 2 Phosphatidylglycerol <-> Cardiolipin + Glycerol | cytosol | 2.7.8.- | xph:XppCFBP6546_13635 or poc:NCTC13071_02718 or poc:NCTC13071_01898 | -
rxn31777_c: Cholinephosphate Cytidylyltransferase | Phosphocholine + CTP <-> CDPcholine + PPi | cytosol | 2.7.7.15 | pit:PIN17_A0659 | -

Genes: pru:PRU_0045, bun:Bun01g_29240, euz:DVS28_a5011, poc:NCTC13071_00338, pdn:HMPREF9137_0395, poc:NCTC13071_02540, pdn:HMPREF9137_0394, aym:YM304_37040, dal:Dalk_2094, poc:NCTC13071_02291, bcae:A4V03_00550, xph:XppCFBP6546_13635, poc:NCTC13071_02718, poc:NCTC13071_01898, pit:PIN17_A0288, pit:PIN17_A0659